Alanine and Aspartate Metabolism in Legionella rubrilucens WA 270A C2
Subsystem of EMBL GEMs Legionella rubrilucens WA 270A C2, a genome-scale metabolic model of Legionella rubrilucens WA 270A C2. It holds 7 reactions and 7 genes.
The model file names no subsystems; reactions are grouped by the subsystem or pathway that their identifiers have in BiGG, VMH, KEGG or MetaCyc, so a group may be only a fragment of its pathway.

1. Alanine racemase, EC 5.1.1.1
   L-Alanine ⇌ D-Alanine  (cytosol)
   Genes: WP_058530762.1

2. L-alanine transaminase, EC 2.6.1.2
   2-Oxoglutarate + L-Alanine ⇌ L-Glutamate + Pyruvate  (cytosol)
   Genes: WP_058530669.1

3. Aspartate transaminase, EC 2.6.1.1
   2-Oxoglutarate + L-Aspartate ⇌ L-Glutamate + Oxaloacetate  (cytosol)
   Genes: WP_058532664.1

4. L-asparaginase, EC 3.5.1.38
   L-Asparagine + H2O → L-Aspartate + Ammonium  (periplasm)
   Genes: WP_058532731.1

5. L-asparaginase, EC 3.5.1.38
   L-Asparagine + H2O → L-Aspartate + Ammonium  (cytosol)
   Genes: WP_058530523.1 or WP_058532731.1

6. Asparagine synthase (glutamine-hydrolysing), EC 6.3.5.4
   L-Aspartate + ATP + L-Glutamine + H2O → AMP + L-Asparagine + L-Glutamate + H+ + Diphosphate  (cytosol)
   Genes: WP_058532175.1

7. L-aspartate oxidase, EC 1.4.3.2
   L-Aspartate + H2O + O2 → Hydrogen peroxide + Ammonium + Oxaloacetate  (cytosol)
   Genes: WP_058532191.1

Genes: WP_058530762.1, WP_058530669.1, WP_058530523.1, WP_058532731.1, WP_058532175.1, WP_058532191.1, WP_058532664.1